Lipid IV(A) biosynthesis in Nitrospira japonica

Class: Glycolipid biosynthesis. Proteins placed by automatic annotation (unreviewed entries).

Sub-pathway: lipid IV(A) from (3R)-3-hydroxytetradecanoyl-[acyl-carrier-protein] and UDP-N-acetyl-alpha-D-glucosamine
Step 1 of 6: acyl-[acyl-carrier-protein]--UDP-N-acetylglucosamine O-acyltransferase (EC 2.3.1.129). Genes: lpxA (NSJP_0018, A0A1W1HZK3)
  a (3R)-hydroxyacyl-[ACP] + UDP-N-acetyl-alpha-D-glucosamine = a UDP-3-O-[(3R)-3-hydroxyacyl]-N-acetyl-alpha-D-glucosamine + holo-[ACP] [RHEA:67812]
Step 2 of 6: UDP-3-O-acyl-N-acetylglucosamine deacetylase (EC 3.5.1.108). Genes: lpxC (NSJP_1062, A0A1W1I2L4)
  a UDP-3-O-[(3R)-3-hydroxyacyl]-N-acetyl-alpha-D-glucosamine + H2O = a UDP-3-O-[(3R)-3-hydroxyacyl]-alpha-D-glucosamine + acetate [RHEA:67816]
Step 6 of 6: tetraacyldisaccharide 4'-kinase (EC 2.7.1.130). Genes: lpxK (NSJP_0010, A0A1W1HZM8)
  a lipid A disaccharide + ATP = a lipid IVA + ADP + H(+) [RHEA:67840]
